Physostigmine Action Pathway (SMP0125085, PW127962)

Organism: Homo sapiens
Category: Metabolite Pathway / Drug Action

Description:
Physostigmine is a cholinesterase inhibitor used to treat glaucoma and anticholinergic toxicity. It is rapidly absorbed through membranes. It can be applied topically to the conjunctiva. It also can cross the blood-brain barrier and is used when central nervous system effects are desired, as in the treatment of severe anticholinergic toxicity. In the neuron, acetylcholine is synthesized form acetyl-coa and choline, and stored into synaptic vesicles. When an action potential arrives at the nerve terminal, voltage gated calcium channels open leading to an influx of calcium ions into the neuron. This triggers the docking of the synaptic vesicle and release of acetylcholine into the synapse. Acetylcholine acts on M3 receptors on the post synaptic membrane. M3 receptors are coupled to Gq signaling cascade. The downstream signaling causes the ciliary muscle of the eye to contract. This increase results in increased aqueous humor flow and a decrease in intraocular pressure. The acetylcholine in the synapse is cleared rapidly by acetylcholinesterase which breaks acetylcholine down into choline and acetate. Choline is taken back up into the presynaptic neuron and recycled to produce more acetylcholine. Physostigmine inhibits the acetylcholinesterase enzyme, which normally breaks down acetylcholine. The main pharmacological actions of this drug are believed to occur as the result of this enzyme inhibition, enhancing cholinergic transmission. Common adverse effects include nausea/vomiting, diarrhea, abdominal cramps, lacrimation, dyspnea, miosis, sweating.

Proteins:
Acetylcholinesterase (ACHE, P22303); Muscarinic acetylcholine receptor M3 (CHRM3, P20309); Voltage-dependent N-type calcium channel subunit alpha-1B (CACNA1B, Q00975); Voltage-dependent calcium channel subunit alpha-2/delta-2 (CACNA2D2, Q9NY47); Voltage-dependent L-type calcium channel subunit beta-4 (CACNB4, O00305); Voltage-dependent L-type calcium channel subunit beta-1 (CACNB1, Q02641); Vesicular acetylcholine transporter (SLC18A3, Q16572); High affinity choline transporter 1 (SLC5A7, Q9GZV3); Choline O-acetyltransferase (CHAT, P28329)

Compounds and other labels in the diagram:
Acetic acid; Acetyl-CoA; Acetylcholine ; Activation; Calcium; Choline; Coenzyme A; Magnesium; Physostigmine; Water

Reactions among these elements:
1. Acetylcholine  => Choline; catalysed by Acetylcholinesterase (ACHE), Choline O-acetyltransferase (CHAT)

References:
PMID 31424845, PMID 1339386, PMID 12756141, PMID 1337937, PMID 11239002, PMID 2263619, PMID 8299725, PMID 1321501, PMID 15164053, PMID 9030575, PMID 9880589, PMID 10766861